Ribosome - Paenibacillus lutimineralis
KEGG pathway plut03010
Organism: Paenibacillus lutimineralis (Prokaryotes > Bacteria > Bacilli > Paenibacillus)
The steps and any description are KEGG's general ones. This genome's genes are matched to them by orthology.
Class: Genetic Information Processing > Translation

## Genes
* EI981_00050: 16S ribosomal RNA [K01977]
* EI981_00395: 16S ribosomal RNA [K01977]
* EI981_00685: 16S ribosomal RNA [K01977]
* EI981_01580: 16S ribosomal RNA [K01977]
* EI981_03880: 16S ribosomal RNA [K01977]
* EI981_04605: 16S ribosomal RNA [K01977]
* EI981_22995: 16S ribosomal RNA [K01977]
* EI981_24235: 16S ribosomal RNA [K01977]
* EI981_25050: 16S ribosomal RNA [K01977]
* EI981_25725: 16S ribosomal RNA [K01977]
* EI981_00055: 23S ribosomal RNA [K01980]
* EI981_00400: 23S ribosomal RNA [K01980]
* EI981_00705: 23S ribosomal RNA [K01980]
* EI981_01585: 23S ribosomal RNA [K01980]
* EI981_03885: 23S ribosomal RNA [K01980]
* EI981_04610: 23S ribosomal RNA [K01980]
* EI981_22990: 23S ribosomal RNA [K01980]
* EI981_24215: 23S ribosomal RNA [K01980]
* EI981_25045: 23S ribosomal RNA [K01980]
* EI981_25715: 23S ribosomal RNA [K01980]
* rrf (EI981_00060): 5S ribosomal RNA [K01985]
* rrf (EI981_00405): 5S ribosomal RNA [K01985]
* rrf (EI981_00690): 5S ribosomal RNA [K01985]
* rrf (EI981_01590): 5S ribosomal RNA [K01985]
* rrf (EI981_03890): 5S ribosomal RNA [K01985]
* rrf (EI981_04615): 5S ribosomal RNA [K01985]
* rrf (EI981_22985): 5S ribosomal RNA [K01985]
* rrf (EI981_24230): 5S ribosomal RNA [K01985]
* rrf (EI981_25040): 5S ribosomal RNA [K01985]
* rrf (EI981_25710): 5S ribosomal RNA [K01985]
* rpsA (EI981_10250): 30S ribosomal protein S1 [K02945]
* rpsB (EI981_17670): 30S ribosomal protein S2 [K02967]
* EI981_25470: 30S ribosomal protein S3 [K02982]
* EI981_09155: 30S ribosomal protein S4 [K02986]
* EI981_25415: 30S ribosomal protein S5 [K02988]
* EI981_28780: 30S ribosomal protein S6 [K02990]
* EI981_25525: 30S ribosomal protein S7 [K02992]
* EI981_25430: 30S ribosomal protein S8 [K02994]
* EI981_25335: 30S ribosomal protein S9 [K02996]
* EI981_25505: 30S ribosomal protein S10 [K02946]
* EI981_25365: 30S ribosomal protein S11 [K02948]
* EI981_25530: 30S ribosomal protein S12 [K02950]
* EI981_25370: 30S ribosomal protein S13 [K02952]
* EI981_25435: type Z 30S ribosomal protein S14 [K02954]
* EI981_17570: 30S ribosomal protein S15 [K02956]
* EI981_17975: 30S ribosomal protein S16 [K02959]
* EI981_25455: 30S ribosomal protein S17 [K02961]
* rpsR (EI981_28770): 30S ribosomal protein S18 [K02963]
* EI981_25480: 30S ribosomal protein S19 [K02965]
* rpsT (EI981_08125): 30S ribosomal protein S20 [K02968]
* EI981_08325: 30S ribosomal protein S21 [K02970]
* EI981_25565: 50S ribosomal protein L1 [K02863]
* EI981_25485: 50S ribosomal protein L2 [K02886]
* EI981_25500: 50S ribosomal protein L3 [K02906]
* EI981_18870: 50S ribosomal protein L4 [K02926]
* EI981_25495: 50S ribosomal protein L4 [K02926]
* EI981_25440: 50S ribosomal protein L5 [K02931]
* EI981_25425: 50S ribosomal protein L6 [K02933]
* EI981_25535: 50S ribosomal protein L7ae-like protein [K07590]
* EI981_28715: 50S ribosomal protein L9 [K02939]
* EI981_25560: 50S ribosomal protein L10 [K02864]
* rplK (EI981_25570): 50S ribosomal protein L11 [K02867]
* EI981_25555: 50S ribosomal protein L7/L12 [K02935]
* EI981_25340: 50S ribosomal protein L13 [K02871]
* EI981_25450: 50S ribosomal protein L14 [K02874]
* EI981_25405: 50S ribosomal protein L15 [K02876]
* EI981_25465: 50S ribosomal protein L16 [K02878]
* EI981_25355: 50S ribosomal protein L17 [K02879]
* EI981_25420: 50S ribosomal protein L18 [K02881]
* EI981_17935: 50S ribosomal protein L19 [K02884]
* EI981_21165: 50S ribosomal protein L20 [K02887]
* rplU (EI981_23050): 50S ribosomal protein L21 [K02888]
* rplV (EI981_25475): 50S ribosomal protein L22 [K02890]
* EI981_25490: 50S ribosomal protein L23 [K02892]
* EI981_25445: 50S ribosomal protein L24 [K02895]
* EI981_21380: 50S ribosomal protein L25 [K02897]
* EI981_23040: 50S ribosomal protein L27 [K02899]
* EI981_09390: 50S ribosomal protein L28 [K02902]
* EI981_25460: 50S ribosomal protein L29 [K02904]
* EI981_25410: 50S ribosomal protein L30 [K02907]
* EI981_00605: 50S ribosomal protein L31 [K02909]
* rpmF (EI981_18050): 50S ribosomal protein L32 [K02911]
* rpmG (EI981_18785): 50S ribosomal protein L33 [K02913]
* rpmG (EI981_25585): 50S ribosomal protein L33 [K02913]
* EI981_28870: 50S ribosomal protein L34 [K02914]
* EI981_21170: 50S ribosomal protein L35 [K02916]
* EI981_25375: 50S ribosomal protein L36 [K02919]
